A KEGG organism pathway
Organism: Methanospirillum purgamenti (Prokaryotes > Archaea > Methanobacteriota > Methanospirillum)
Projected from a reference pathway through KEGG orthologs, so not all of it need apply to this organism.

Reaction sequence 1
(1) Pyruvate => (R)-2-Methylmalate. Acetyl-CoA + Pyruvate + H2O <=> (R)-2-Methylmalate + CoA (R07399, EC 2.3.3.21). Catalysed by (R)-citramalate synthase: KHC33_06625.
(2) (R)-2-Methylmalate <=> 2-Methylmaleate. (R)-2-Methylmalate <=> 2-Methylmaleate + H2O (R03896, EC 4.2.1.35). Catalysed by 3-isopropylmalate/(R)-2-methylmalate dehydratase large subunit: KHC33_15780; 3-isopropylmalate/(R)-2-methylmalate dehydratase small subunit: KHC33_15775.
(3) 2-Methylmaleate <=> D-erythro-3-Methylmalate. 2-Methylmaleate + H2O <=> D-erythro-3-Methylmalate (R03898, EC 4.2.1.35). Catalysed by 3-isopropylmalate/(R)-2-methylmalate dehydratase large subunit: KHC33_15780; 3-isopropylmalate/(R)-2-methylmalate dehydratase small subunit: KHC33_15775.
(4) D-erythro-3-Methylmalate <=> 2-Oxobutanoate. 2-Oxobutanoate + CO2 + NADH + H+ <=> D-erythro-3-Methylmalate + NAD+ (R00994, EC 1.1.1.85). Catalysed by 3-isopropylmalate dehydrogenase: KHC33_15770.

Further reactions
Pyruvate => Parapyruvate. Parapyruvate <=> 2 Pyruvate (R00008, EC 4.1.3.17). Catalysed by 4-hydroxy-4-methyl-2-oxoglutarate aldolase: KHC33_01485.
Pyruvate => (S)-2-Acetolactate. (S)-2-Acetolactate + CO2 <=> 2 Pyruvate (R00226, EC 2.2.1.6). Catalysed by acetolactate synthase I/II/III large subunit: ilvB (KHC33_06620); acetolactate synthase I/III small subunit: ilvN (KHC33_06615).
(S)-2-Acetolactate => (R)-Acetoin. (S)-2-Acetolactate <=> (R)-Acetoin + CO2 (R02948, EC 4.1.1.5). Catalysed by acetolactate decarboxylase: budA (KHC33_13435).
Itaconate <=> Itaconyl-CoA. ATP + Itaconate + CoA <=> ADP + Orthophosphate + Itaconyl-CoA (R02404, EC 6.2.1.5). Catalysed by succinyl-CoA synthetase alpha subunit: sucD (KHC33_04655); succinyl-CoA synthetase beta subunit: KHC33_04650.

The pathway described above: C5-Branched dibasic acid metabolism - Methanospirillum purgamenti
KEGG pathway mrtj00660
Class: Metabolism > Carbohydrate metabolism

Modules complete in this genome
Isoleucine biosynthesis, pyruvate => 2-oxobutanoate (M00535)
